Pathway: Pantothenate and CoA biosynthesis - Typha angustifolia (narrow-leaf cattail)
KEGG pathway tang00770
Organism: Typha angustifolia (narrow-leaf cattail) (Eukaryotes > Plants > Monocots > Cattail family)
Derived from the reference map by orthology, which does not show that the pathway is active here.
Only part of this genome's gene assignments is listed here.
Class: Metabolism > Metabolism of cofactors and vitamins

[Coenzyme A biosynthesis, pantothenate => CoA (module M00120, complete in this genome)]
Step 1: Pantothenate => D-4'-Phosphopantothenate. ATP + Pantothenate <=> ADP + D-4'-Phosphopantothenate (R03018, EC 2.7.1.33). Catalysed by type II pantothenate kinase: 140760079.
Step 2: D-4'-Phosphopantothenate => (R)-4'-Phosphopantothenoyl-L-cysteine. ATP + D-4'-Phosphopantothenate + L-Cysteine <=> AMP + Diphosphate + (R)-4'-Phosphopantothenoyl-L-cysteine (R04230, EC 6.3.2.51). Catalysed by phosphopantothenate---cysteine ligase (ATP): 140777582.
Step 3: (R)-4'-Phosphopantothenoyl-L-cysteine => Pantetheine 4'-phosphate. (R)-4'-Phosphopantothenoyl-L-cysteine <=> Pantetheine 4'-phosphate + CO2 (R03269, EC 4.1.1.36). Catalysed by phosphopantothenoylcysteine decarboxylase: 140765301.
Step 4: Pantetheine 4'-phosphate <=> Dephospho-CoA. ATP + Pantetheine 4'-phosphate <=> Diphosphate + Dephospho-CoA (R03035, EC 2.7.7.3). Catalysed by pantetheine-phosphate adenylyltransferase: 140768997.
Step 5: Dephospho-CoA => CoA. ATP + Dephospho-CoA <=> ADP + CoA (R00130, EC 2.7.1.24). Catalysed by dephospho-CoA kinase: 140776051.

[Pyrimidine degradation, uracil => beta-alanine, thymine => 3-aminoisobutanoate (module M00046, complete in this genome)]
Step 1: Uracil <=> 5,6-Dihydrouracil. 5,6-Dihydrouracil + NADP+ <=> Uracil + NADPH + H+ (R00978, EC 1.3.1.2). Catalysed by dihydropyrimidine dehydrogenase (NADP+): 140760339.
Step 2: 5,6-Dihydrouracil => 3-Ureidopropionate. 5,6-Dihydrouracil + H2O <=> 3-Ureidopropionate (R02269, EC 3.5.2.2). Catalysed by dihydropyrimidinase: 140776308.
Step 3: 3-Ureidopropionate => beta-Alanine. 3-Ureidopropionate + H2O <=> beta-Alanine + CO2 + Ammonia (R00905, EC 3.5.1.6). Catalysed by beta-ureidopropionase: 140766143.
Step 4: New starting compound: Thymine => (R)-5,6-Dihydrothymine. (R)-5,6-Dihydrothymine + NADP+ <=> Thymine + NADPH + H+ (R01415, EC 1.3.1.2). Catalysed by dihydropyrimidine dehydrogenase (NADP+): 140760339.
Step 5: (R)-5,6-Dihydrothymine => (R)-3-Ureidoisobutyrate. (R)-5,6-Dihydrothymine + H2O <=> (R)-3-Ureidoisobutyrate (R03055, EC 3.5.2.2). Catalysed by dihydropyrimidinase: 140776308.
Step 6: (R)-3-Ureidoisobutyrate => (R)-3-Amino-2-methylpropanoate. (R)-3-Ureidoisobutyrate + H2O <=> (R)-3-Amino-2-methylpropanoate + CO2 + Ammonia (R04666, EC 3.5.1.6). Catalysed by beta-ureidopropionase: 140766143.

[Further reactions]
* 3-Methyl-2-oxobutanoic acid => 2-Dehydropantoate. 5,10-Methylenetetrahydrofolate + 3-Methyl-2-oxobutanoic acid + H2O <=> Tetrahydrofolate + 2-Dehydropantoate (R01226, EC 2.1.2.11). Catalysed by 3-methyl-2-oxobutanoate hydroxymethyltransferase: 140778163.
* Pyruvate => (S)-2-Acetolactate. (S)-2-Acetolactate + CO2 <=> 2 Pyruvate (R00226, EC 2.2.1.6). Catalysed by acetolactate synthase I/II/III large subunit: 140758710.
* (R)-2,3-Dihydroxy-3-methylbutanoate => 3-Methyl-2-oxobutanoic acid. (R)-2,3-Dihydroxy-3-methylbutanoate <=> 3-Methyl-2-oxobutanoic acid + H2O (R04441, EC 4.2.1.9). Catalysed by dihydroxy-acid dehydratase: 140779386.
* Pantetheine => Pantetheine 4'-phosphate. ATP + Pantetheine <=> ADP + Pantetheine 4'-phosphate (R02971, EC 2.7.1.33). Catalysed by type II pantothenate kinase: 140760079.
* N-((R)-Pantothenoyl)-L-cysteine => (R)-4'-Phosphopantothenoyl-L-cysteine. ATP + N-((R)-Pantothenoyl)-L-cysteine <=> ADP + (R)-4'-Phosphopantothenoyl-L-cysteine (R04391, EC 2.7.1.33). Catalysed by type II pantothenate kinase: 140760079.

[Modules complete in this genome]
* Valine/isoleucine biosynthesis, pyruvate => valine / 2-oxobutanoate => isoleucine (M00019)
* Pyrimidine degradation, uracil => beta-alanine, thymine => 3-aminoisobutanoate (M00046)
* Coenzyme A biosynthesis, pantothenate => CoA (M00120)
